# Monobactam biosynthesis - Streptomyces formicae
KEGG pathway sfk00261
Organism: Streptomyces formicae (Prokaryotes > Bacteria > Actinomycetota > Streptomyces)
Genes are placed on KEGG's reference pathway by orthology. The organism may not use every step.
Class: Metabolism > Biosynthesis of other secondary metabolites

[Reactions]
L-4-Hydroxyphenylglycine + L-Arginine + L-Serine => Nocardicin G. 5 ATP + 3 L-4-Hydroxyphenylglycine + L-Arginine + L-Serine + H2O <=> 5 AMP + 5 Diphosphate + Nocardicin G + L-4-Hydroxyphenylglycyl-L-arginine (R10880). Catalysed by MbtH protein: KY5_0492c, KY5_0654c, KY5_3424, KY5_3445c, KY5_6269, KY5_7444.
L-Aspartate => 4-Phospho-L-aspartate. ATP + L-Aspartate <=> ADP + 4-Phospho-L-aspartate (R00480, EC 2.7.2.4). Catalysed by aspartate kinase: KY5_4287.
Sulfate => Adenylyl sulfate. ATP + Sulfate <=> Diphosphate + Adenylyl sulfate (R00529, EC 2.7.7.4). Catalysed by sulfate adenylyltransferase subunit 1: KY5_6342c; sulfate adenylyltransferase subunit 2: KY5_6343c.
Pyruvate + L-Aspartate 4-semialdehyde => (2S,4S)-4-Hydroxy-2,3,4,5-tetrahydrodipicolinate. L-Aspartate 4-semialdehyde + Pyruvate <=> (2S,4S)-4-Hydroxy-2,3,4,5-tetrahydrodipicolinate + H2O (R10147, EC 4.3.3.7). Catalysed by 4-hydroxy-tetrahydrodipicolinate synthase: KY5_1832, KY5_2638, KY5_5872.
(2S,4S)-4-Hydroxy-2,3,4,5-tetrahydrodipicolinate => 2,3,4,5-Tetrahydrodipicolinate. 2,3,4,5-Tetrahydrodipicolinate + NAD+ + H2O <=> (2S,4S)-4-Hydroxy-2,3,4,5-tetrahydrodipicolinate + NADH + H+ (R04198, EC 1.17.1.8). Catalysed by 4-hydroxy-tetrahydrodipicolinate reductase: KY5_5867.
(2S,4S)-4-Hydroxy-2,3,4,5-tetrahydrodipicolinate => 2,3,4,5-Tetrahydrodipicolinate. 2,3,4,5-Tetrahydrodipicolinate + NADP+ + H2O <=> (2S,4S)-4-Hydroxy-2,3,4,5-tetrahydrodipicolinate + NADPH + H+ (R04199, EC 1.17.1.8). Catalysed by 4-hydroxy-tetrahydrodipicolinate reductase: KY5_5867.
L-Tyrosine + 4-Hydroxyphenylglyoxylate => L-4-Hydroxyphenylglycine + 3-(4-Hydroxyphenyl)pyruvate. 4-Hydroxyphenylglyoxylate + L-Tyrosine <=> L-4-Hydroxyphenylglycine + 3-(4-Hydroxyphenyl)pyruvate (R06626, EC 2.6.1.103). Catalysed by (S)-3,5-dihydroxyphenylglycine transaminase: KY5_6710c.
3-(4-Hydroxyphenyl)pyruvate => (S)-4-Hydroxymandelate. 3-(4-Hydroxyphenyl)pyruvate + Oxygen <=> (S)-4-Hydroxymandelate + CO2 (R06632, EC 1.13.11.46). Catalysed by 4-hydroxymandelate synthase: KY5_6265c, KY5_6719, KY5_7437c.
(S)-4-Hydroxymandelate => 4-Hydroxyphenylglyoxylate. (S)-4-Hydroxymandelate + Oxygen <=> 4-Hydroxyphenylglyoxylate + Hydrogen peroxide (R06633, EC 1.1.3.46). Catalysed by 4-hydroxymandelate oxidase: KY5_6264c, KY5_6713, KY5_7436c.

[Other genes on the map]
KY5_2777: Aspartate-semialdehyde dehydrogenase [K00133; EC 1.2.1.11]
KY5_4288: Aspartate-semialdehyde dehydrogenase [K00133; EC 1.2.1.11]
